Organism: Quercus lobata
Source: ValleyoakCyc enzyme list, placed on PMN pathways by enzyme name (computationally predicted pathway/genome database)

Reactions in order:
1. ATP + β-D-fructofuranose 6-phosphate => H+ + ADP + β-D-fructofuranose 1,6-bisphosphate (EC 2.7.1.11)
   enzyme: 6-phosphofructokinase, encoded by QL05P018811, QL05P019066, QL05P019070, QL05P066507, QL06P047549, QL09P027964, QL02P040450, QL12P040881
2. β-D-fructofuranose 6-phosphate + diphosphate => H+ + phosphate + β-D-fructofuranose 1,6-bisphosphate (EC 2.7.1.90)
   enzyme: diphosphate:fructose-6-phosphate 1-phosphotransferase, encoded by QL05P071720, QL02P016004
3. β-D-fructofuranose 1,6-bisphosphate <=> glycerone phosphate + D-glyceraldehyde 3-phosphate (EC 4.1.2.13)
   enzyme: fructose-bisphosphate aldolase, encoded by QL01P003117, QL07P040292, QL07P040410, QL08P002528, QL02P005106, QL10P030432, QL11P020910, QL11P046373
   follows step 1
4. glycerone phosphate <=> D-glyceraldehyde 3-phosphate (EC 5.3.1.1)
   enzyme: triose-phosphate isomerase, encoded by QL01P031790, QL08P059676, QL11P047522
5. D-glyceraldehyde 3-phosphate + phosphate + NAD+ <=> H+ + 3-phospho-D-glyceroyl phosphate + NADH (EC 1.2.1.12)
   enzyme: glyceraldehyde-3-phosphate dehydrogenase, encoded by QL04P090732, QL09P016656, QL02P015244, QL10P004789, QL02P051555, QL02P068153, QL02P072785, QL03P047999, QL03P055023
   follows step 3
6. 3-phospho-D-glyceroyl phosphate + ADP <=> 3-phospho-D-glycerate + ATP (EC 2.7.2.3)
   enzyme: phosphoglycerate kinase, encoded by QL04P083978, QL04P084002, QL11P017693, QL11P017758, QL12P027502
7. D-glyceraldehyde 3-phosphate + NADP+ + H2O => 2 H+ + 3-phospho-D-glycerate + NADPH (EC 1.2.1.9)
   enzyme: NADP-dependent glyceraldehyde-3-phosphate dehydrogenase, encoded by QL04P047283, QL02P092772, QL03P008356
   follows step 4
8. 3-phospho-D-glycerate <=> 2-phospho-D-glycerate (EC 5.4.2.12)
   enzyme: 2,3-bisphosphoglycerate-independent phosphoglycerate mutase, encoded by QL07P030511, QL07P030525, QL07P031542, QL02P053833
   follows step 6
9. 2-phospho-D-glycerate <=> phosphoenolpyruvate + H2O (EC 4.2.1.11)
   enzyme: enolase, encoded by QL07P040681, QL08P005860, QL01P029004, QL10P022056, QL12P039638
10. H+ + phosphoenolpyruvate + ADP => pyruvate + ATP (EC 2.7.1.40)
   enzyme: pyruvate kinase, encoded by QL04P040579, QL06P000493, QL07P012532, QL07P012549, QL01P000204, QL01P000228, QL07P020464, QL01P007946, QL07P040925, QL09P010254, QL09P011696, QL09P011716, QL11P029182, QL12P006720, QL12P006726, QL12P008351
11. coenzyme A + a [pyruvate dehydrogenase E2 protein] N6-S-acetyldihydrolipoyl-L-lysine => acetyl-CoA + a [pyruvate dehydrogenase E2 protein] N6-dihydrolipoyl-L-lysine (EC 2.3.1.12)
   enzyme: lipoate acetyltransferase, encoded by QL04P040516, QL05P009499, QL07P016717, QL01P043790, QL02P034035
   follows step 13
12. a [pyruvate dehydrogenase E2 protein] N6-dihydrolipoyl-L-lysine + NAD+ => a [pyruvate dehydrogenase E2 protein] N6-lipoyl-L-lysine + NADH + H+ (EC 1.8.1.4)
   enzyme: dihydrolipoamide dehydrogenase, encoded by QL06P011576, QL06P013389
13. pyruvate + a [pyruvate dehydrogenase E2 protein] N6-lipoyl-L-lysine + H+ => a [pyruvate dehydrogenase E2 protein] N6-S-acetyldihydrolipoyl-L-lysine + CO2 (EC 1.2.4.1)
   enzyme: pyruvate:[dihydrolipoyllysine-residue acetyltransferase]-lipoyllysine 2-oxidoreductase, encoded by QL03P067405, QL04P075882, QL05P057475, QL08P047239, QL10P001321, QL10P001336, QL03P050662
14. fumarate + H2O <=> (S)-malate (EC 4.2.1.2)
   enzyme: fumarase C, encoded by QL02P103821, QL12P027709
   follows step 22
15. (S)-malate + NAD+ <=> oxaloacetate + NADH + H+ (EC 1.1.1.37)
   enzyme: malate dehydrogenase, encoded by QL04P020375, QL04P035380, QL04P035387, QL04P035514, QL04P035524, QL04P035537, QL04P035545, QL04P035554, QL05P020165, QL06P017937, QL06P037998, QL08P026900, QL08P053170, QL01P053722, QL10P017096, QL10P037945, QL02P042020, QL11P027153, QL12P027355, QL12P027377, QL12P041056
16. acetyl-CoA + H2O + oxaloacetate => citrate + coenzyme A + H+ (EC 2.3.3.3, 2.3.3.16, 2.3.3.1)
   enzyme: citrate synthase, encoded by QL04P001335, QL04P001534, QL07P013989, QL08P043421
17. citrate <=> cis-aconitate + H2O (EC 4.2.1.3)
   enzyme: aconitase, encoded by QL06P052038, QL08P009981, QL08P033115
18. cis-aconitate + H2O <=> D-threo-isocitrate (EC 4.2.1.3)
   enzyme: aconitase, encoded by QL06P052038, QL08P009981, QL08P033115
19. NAD+ + D-threo-isocitrate => 2-oxoglutarate + NADH + CO2 (EC 1.1.1.286, 1.1.1.41)
   enzyme: isocitrate dehydrogenase, encoded by QL04P096109, QL04P096290, QL05P080933, QL06P052713, QL06P053867, QL07P044122, QL02P060397, QL02P060578, QL02P075608, QL11P053958, QL11P053968, QL93P2013_0020
20. 2-oxoglutarate + coenzyme A + NAD+ => succinyl-CoA + CO2 + NADH (EC 1.2.1.105)
   no enzyme is linked to this step in the database
21. succinyl-CoA + ADP + phosphate <=> succinate + coenzyme A + ATP (EC 6.2.1.5)
   enzyme: succinyl-CoA synthetase, encoded by QL05P082309, QL09P040223, QL09P040238, QL10P034220
22. an electron-transfer quinone + succinate [in] <=> an electron-transfer quinol + fumarate [in] (EC 1.3.5.1; location: inner membrane (sensu Gram-negative Bacteria))
   enzyme: succinate dehydrogenase, encoded by QL06P045882, QL02P005410, QL02P021765, QL10P013399, QL02P073340

Genes (128): QL05P018811, QL05P019066, QL05P019070, PFK2, PFK5, PFK4, QL02P040450, PFK6, QL05P071720, QL02P016004, PDE345, QL07P040292, QL07P040410, QL08P002528, QL02P005106, QL10P030432, QL11P020910, QL11P046373, QL01P031790, TPI, TIM, QL04P090732, QL09P016656, GAPB, QL10P004789, QL02P051555, QL02P068153, QL02P072785, QL03P047999, QL03P055023, QL04P083978, QL04P084002, QL11P017693, QL11P017758, QL12P027502, QL04P047283, ALDH11A3, QL03P008356, QL07P030511, QL07P030525, QL07P031542, QL02P053833, QL07P040681, QL08P005860, QL01P029004, ENO1, QL12P039638, QL04P040579, PKP-ALPHA, QL07P012532, QL07P012549, QL01P000204, QL01P000228, QL07P020464, QL01P007946, QL07P040925, QL09P010254, PKP-BETA1, QL09P011716, QL11P029182, QL12P006720, QL12P006726, QL12P008351, LTA3, QL05P009499, QL07P016717, QL01P043790, EMB3003, QL06P011576, MTLPD1, QL03P067405, QL04P075882, QL05P057475, QL08P047239, QL10P001321, QL10P001336, QL03P050662, QL02P103821, FUM1, QL04P020375, QL04P035380, QL04P035387, QL04P035514, QL04P035524, QL04P035537, QL04P035545, QL04P035554, NADP-ME4, C-NAD-MDH1, QL06P037998, QL08P026900, QL08P053170, QL01P053722, MDH, QL10P037945, QL02P042020, QL11P027153, QL12P027355, QL12P027377, QL12P041056, QL04P001335, QL04P001534, QL07P013989, QL08P043421, QL06P052038, ACO2, QL08P033115, QL04P096109, QL04P096290, QL05P080933, QL06P052713, QL06P053867, IDH-V, QL02P060397, QL02P060578, QL02P075608, QL11P053958, QL11P053968, QL93P2013_0020, QL05P082309, QL09P040223, QL09P040238, QL10P034220, SDH1-1, SDH5, QL02P021765, QL10P013399, SDH2-2

This is the pathway superpathway of cytosolic glycolysis (plants), pyruvate dehydrogenase and TCA cycle

Identifier: PWY-5464
Pathway class: Generation of Precursor Metabolites and Energy
Sub-pathways: TCA cycle II (plants and fungi); glycolysis IV (plant cytosol); pyruvate decarboxylation to acetyl CoA
Linked pathways: β-D-fructofuranose 6-phosphate -> sucrose degradation III (sucrose invertase)
Expected taxonomic range: Viridiplantae
Evidence in the reference record: author statement, experimental
References: PMID 16798850

Summary (from the reference record of this pathway):
The glycolysis pathway represented here is also known as the 'Embden-Meyerhof-Parnas pathway'. First identified in yeast cells and mammalian tissue, it is now also seen as the 'central' metabolic pathway in plants, and can be found, if at least in part, in all organisms. Glycolysis has evolved as a catabolic anaerobic pathway that fulfills two essential functions: i) it oxidizes hexoses to generate ATP, reductants and pyruvate, and ii) it is an amphibolic pathway (pathway that involves both catabolism and anabolism) because it can reversibly produce hexoses from various low-molecular weight molecules. The ultimate purpose of the pathway is to convert carbon in its reduced form in storage carbohydrates (e.g. glycogen, starch and simpler carbohydrates such as sucrose, D-glucose and D-galactose). In plants, glycolysis is the predominant pathway fueling respiration (see TCA cycle) because, unlike animal mitochondria, plant mitochondria rarely respire fatty acids. In plants, this pathway occurs in two different subcellular locations: the cytosol and plastids, which are the sites of sucrose degradation III and starch degradation II, respectively. Whereas the plastidic glycolysis pathway (see glycolysis I) is identical to the conventional microbial glycolysis, the cytosolic pathway (i.e. this pathway) is slightly modified. These pathways can interact with one another though the action of highly selective transporters present in the inner plastid envelope. In chloroplasts in the dark, as well as in plastids of non-photosynthetic tissues, the primary function of glycolysis I is the degradation of starch to generate carbon skeletons, reductants and ATP for anabolic pathways such as that of fatty acid biosynthesis initiation I via acetyl-CoA biosynthesis (from pyruvate). In the cytosol, the same products are generated from the degradation of sucrose. The pathway starts with β-D-glucose-6-phosphate, which is made available from a variety of sources (in the plant plastids, it results from starch degradation II). The first committed step of glycolysis is the reversible conversion of β-D-glucose-6-phosphate into D-fructose-6-phosphate by an hexose phosphate isomerase, which changes the pyranose configuration of glucose into the furanose configuration of fructose. The second step is catalyzed by a phosphofructokinase in the presence of ATP; this step is irreversible (in the cytosol of plants, see sucrose degradation III, an alternative enzyme uses diphosphate instead of ATP). The third step is catalyzed by an aldolase which cleaves fructose-1,6-bisphosphate into interconvertable (they are keto-enol tautomers) two three-carbon fragments: D-glyceraldehyde-3-phosphate and dihydroxyacetone phosphate. The interconversion of these tautomers is facilitated by a triose phosphate isomerase. The following reaction, which adds one phosphate residue to D-glyceraldehyde-3-phosphate to form 1,3-bisphospho-D-glycerate, is freely reversible and requires NAD+ and phosphate. The next step releases one molecule of ATP during the conversion of 1,3-bisphospho-D-glycerate into 3-phospho-D-glycerate by a Mg2+-dependent glyceraldehyde-3-phosphate kinase. The next step requires little energy change and leads to the reversible transfer of a phosphate group from the 3- to the 2-hydroxyl group of glycerate, leading to the formation of 2-phospho-D-glycerate. The removal of a molecule of water by an enolase in the presence of Mg2+ converts 2-phospho-D-glycerate into phosphoenolpyruvate. The final step of glycolysis involves the ketolization of phosphoenolpyruvate to pyruvate by a pyruvate kinase, leading to the release of a molecule of ATP. In the cytosol, there are two alternative reactions to the plastidic pathway: EC 2.7.1.90 and EC 1.2.1.9. The former represents an alternative to EC 2.7.1.11; this reaction utilizes diphosphate rather than ATP to convert D-fructose-6-phosphate to fructose-1,6-bisphosphate. The plant cytosol lacks soluble inorganic alkaline pyrophosphatases (PPiases) and, consequently, contains higher concentrations of diphosphate (up to 0.3 mM ). It has been proposed that the utilization of pyrophosphate rather than that of ATP in glycolysis is favored under nutritional Pi deprivation or oxygen deficiency [PMID 15012287]. The latter reaction, EC 1.2.1.9, provides a bypass between D-glyceraldehyde-3-phosphate and 3-phospho-D-glycerate, which allows for their conversion without phosphorylation by a non-phosphorylating glyceraldehyde 3-P dehydrogenase [PMID 15012287, 16927206]. This reaction produces NADPH but not ATP. The overall process, which requires the initial investment of one molecule of ATP to produce fructose-1,6-bisphosphate, yields four molecules of ATP and two molecules of NADH for every molecule of hexose fed to the system. The fate of the final product of glycolysis, pyruvate, depends on the state of the oxygen supply and can be consumed, for example, by the TCA cycle via the formation acetyl-CoA in aerobic conditions, or degraded to ethanol or lactate under anaerobic conditions (see sucrose degradation to ethanol and lactate (anaerobic)).
